Organism: Urocitellus parryii. Proteins placed by automatic annotation (unreviewed entries).

Member: molybdopterin-synthase adenylyltransferase (EC 2.7.7.80); molybdopterin synthase sulfurtransferase (EC 2.8.1.11). Genes: MOCS3 (A0A8D2GQL6)
  [molybdopterin-synthase sulfur-carrier protein]-C-terminal Gly-Gly + ATP + H(+) = [molybdopterin-synthase sulfur-carrier protein]-C-terminal Gly-Gly-AMP + diphosphate [RHEA:43616]
  [molybdopterin-synthase sulfur-carrier protein]-C-terminal Gly-Gly-AMP + S-sulfanyl-L-cysteinyl-[cysteine desulfurase] + AH2 = [molybdopterin-synthase sulfur-carrier protein]-C-terminal-Gly-aminoethanethioate + L-cysteinyl-[cysteine desulfurase] + A + AMP + 2 H(+) [RHEA:48612]
Member: tRNA carboxymethyluridine synthase (EC 2.3.1.311). Genes: ELP3 (A0A8D2GZB1)
  uridine(34) in tRNA + acetyl-CoA + S-adenosyl-L-methionine + H2O = 5-(carboxymethyl)uridine(34) in tRNA + 5'-deoxyadenosine + L-methionine + CoA + 2 H(+) [RHEA:61020]
Other members. Genes: ELP1 (A0A8D2HD58), CTU1 (A0A8D2HR44), ELP2 (A0A8D2HT34), URM1 (A0A8D2HTC6), ELP5 (A0A8D2HU85), ELP6 (A0A8D2HZ03), ELP4 (A0A8D2I7P4), ENSUPAG00010020327.1 (A0A8D2IGA1), CTU2 (A0A8D2KK29)

Pathway: 5-methoxycarbonylmethyl-2-thiouridine-tRNA biosynthesis (trna modification) in Urocitellus parryii.
